MapMan bin: Protein translocation > mitochondrion > outer mitochondrion membrane TOM translocation system > component Tom20
Species: Lactuca sativa
Database: MapMan bin assignment (PLAZA 5.0)
Identifier: 23.2.1.5
Parent bin: Protein translocation > mitochondrion > outer mitochondrion membrane TOM translocation system

Genes assigned to this bin (4):
Lsat_1_v5_gn_0_25980, Lsat_1_v5_gn_2_93020, Lsat_1_v5_gn_3_29860, Lsat_1_v5_gn_4_3340
